Organism: Oryza sativa Kitaake
Source: MapMan bin assignment (PLAZA 5.0)

Genes assigned to this bin (1):
- OsKitaake09g103600

MapMan bin: Cytoskeleton organisation > microtubular network > microtubule Tubulin heterodimer formation > Augmin gamma-Tubulin Ring Complex recruiting complex > component AUG8
Identifier: 20.1.2.2.8
Parent bin: Cytoskeleton organisation > microtubular network > microtubule Tubulin heterodimer formation > Augmin gamma-Tubulin Ring Complex recruiting complex
